Reactions with no subsystem in Bacteroides thetaiotaomicron ERR1022413
Subsystem of AGORA2 Bacteroides thetaiotaomicron ERR1022413, a genome-scale metabolic model of Bacteroides thetaiotaomicron ERR1022413, version 2.01. It holds 13 reactions and 2 genes.

1. ATP synthase (four protons for one ATP), periplasmatic
   ADP [cytosol] + 4 proton [periplasm] + hydrogenphosphate [cytosol] -> ATP [cytosol] + Water [cytosol] + 3 proton [cytosol]

2. cytochrome oxidase bd (ubiquinol-8: 2 protons), periplasmatic
   2 proton [cytosol] + 0.5 O2 [cytosol] + Ubiquinol-8 [cytosol] -> Water [cytosol] + 2 proton [periplasm] + Ubiquinone-8 [cytosol]

3. hydrogen:ferredoxin oxidoreductase, EC 1.12.7.2
   Reduced ferredoxin -> Oxidized ferredoxin + Hydrogen  (cytosol)

4. hydrogenase (ubiquinone-8: 2 protons), periplasmatic
   Hydrogen [cytosol] + 2 proton [cytosol] + Ubiquinone-8 [cytosol] -> 2 proton [periplasm] + Ubiquinol-8 [cytosol]

5. NADH dehydrogenase (ubiquinone-8 ), EC 1.6.5.3
   proton + Nicotinamide adenine dinucleotide - reduced + Ubiquinone-8 -> Nicotinamide adenine dinucleotide + Ubiquinol-8  (cytosol)
   Genes: ERR1022413.contigs.RAST.CDS.823

6. NADH dehydrogenase (ubiquinone-8 & 3.5 protons), periplasmatic
   4.5 proton [cytosol] + Nicotinamide adenine dinucleotide - reduced [cytosol] + Ubiquinone-8 [cytosol] -> 3.5 proton [periplasm] + Nicotinamide adenine dinucleotide [cytosol] + Ubiquinol-8 [cytosol]

7. NADH dehydrogenase (demethylmenaquinone-8 & 2.8 protons), periplasmatic
   2-Demethylmenaquinone 8 [cytosol] + 3.8 proton [cytosol] + Nicotinamide adenine dinucleotide - reduced [cytosol] -> 2-Demethylmenaquinol 8 [cytosol] + 2.8 proton [periplasm] + Nicotinamide adenine dinucleotide [cytosol]

8. NADH dehydrogenase (demethylmenaquinone-8 & 0 protons), EC 1.6.5.3
   2-Demethylmenaquinone 8 + proton + Nicotinamide adenine dinucleotide - reduced -> 2-Demethylmenaquinol 8 + Nicotinamide adenine dinucleotide  (cytosol)
   Genes: ERR1022413.contigs.RAST.CDS.823

9. Cytochrome c nitrite reductase, EC 1.7.2.2
   6 Ferricytochrome c + 2 Water + Ammonium <-> 6 Ferrocytochrome C + 8 proton + Nitrite  (cytosol)
   Genes: ERR1022413.contigs.RAST.CDS.2915

10. cytochrome oxidase bd (menaquinol-8: 2 protons), periplasmatic
   2 proton [cytosol] + Menaquinol 8 [cytosol] + 0.5 O2 [cytosol] -> Water [cytosol] + 2 proton [periplasm] + Menaquinone 8 [cytosol]

11. NADH dehydrogenase (menaquinone-8 & 0 protons), EC 1.6.5.3
   proton + Menaquinone 8 + Nicotinamide adenine dinucleotide - reduced -> Menaquinol 8 + Nicotinamide adenine dinucleotide  (cytosol)
   Genes: ERR1022413.contigs.RAST.CDS.823

12. NADH dehydrogenase (menaquinone-8 & 2 protons), periplasmatic
   3 proton [cytosol] + Menaquinone 8 [cytosol] + Nicotinamide adenine dinucleotide - reduced [cytosol] -> 2 proton [periplasm] + Menaquinol 8 [cytosol] + Nicotinamide adenine dinucleotide [cytosol]

13. bio1
   0.0030965 10-Formyltetrahydrofolate + 0.0030965 2-Demethylmenaquinone 8 + 0.0030965 5-Methyltetrahydrofolate + 0.0030965 acyl carrier protein + 0.025011 Peptidoglycan polymer (n subunits) + 0.0030965 Adenosylcobalamin + 0.42793 L-alanine + 0.0030965 S-Adenosyl-L-methionine + 0.2467 L-arginine + 0.20083 L-asparagine + 0.20083 L-aspartate + 40.1102 ATP + 0.0030965 calcium(2+) + 0.0030965 Chloride + 0.010648 cardiolipin (tetraoctadecanoyl, n-C18:0) + 0.010648 cardiolipin (14-methyl-hexadecanoyl, anteiso-C17) + 0.010648 cardiolipin (15-methyl-hexadecanoyl, iso-C17) + 0.0030965 Coenzyme A + 0.0030965 Co2+ + 0.025011 core oligosaccharide lipid A + 0.084104 CTP + 0.0030965 Cu2+ + 0.076147 L-cysteine + 0.018243 dATP + 0.013801 dCTP + 0.013801 dGTP + DNA replication + 0.02504 dTDP-L-rhamnose + 0.018243 dTTP + 0.0030965 Flavin adenine dinucleotide oxidized + 0.0030965 Fe2+ + 0.0030965 Fe3+ + 0.21909 L-glutamine + 0.21909 L-glutamate + 0.50987 Glycine + 0.0030965 Reduced glutathione + 0.13541 GTP + 35.5403 Water + 0.079264 L-histidine + 0.2418 L-isoleucine + 0.0030965 potassium + 0.02504 KDO(2)-lipid IV(A) with laurate + 0.37539 L-leucine + 0.28544 L-lysine + 0.1278 L-methionine + 0.0030965 magnesium + 0.0030965 Mn2+ + 0.0030965 Menaquinone 8 + 0.0030965 Nicotinamide adenine dinucleotide + 0.0030965 Nicotinamide adenine dinucleotide phosphate + 0.010648 phosphatidylethanolamine (dioctadecanoyl, n-C18:0) + 0.010648 Phosphatidylethanolamine (14-methyl-hexadecanoyl, anteiso-C17) + 0.010648 Phosphatidylethanolamine (15-methyl-hexadecanoyl, iso-C17) + 0.010648 Phosphatidylglycerol (dioctadecanoyl, n-C18:0) + 0.010648 Phosphatidylglycerol (14-methyl-hexadecanoyl, anteiso-C17) + 0.010648 Phosphatidylglycerol (15-methyl-hexadecanoyl, iso-C17) + 0.15452 L-phenylalanine + 0.0030965 Protoheme + 0.18435 L-proline + Protein biosynthesis + 0.0030965 Putrescine + 0.0030965 Pyridoxal 5-phosphate + 0.0030965 Ubiquinone-8 + 0.0030965 Riboflavin + RNA transcription + 0.17946 L-serine + 0.0030965 Siroheme + 0.0030965 sulfate + 0.0030965 Spermidine + 0.0030965 5,6,7,8-Tetrahydrofolate + 0.0030965 Thiamine diphosphate + 0.21107 L-threonine + 0.047202 L-tryptophan + 0.12068 L-tyrosine + 0.025011 Undecaprenyl diphosphate + 0.090832 UTP + 0.35223 L-valine + 0.0030965 Zinc -> 0.025011 Peptidoglycan polymer (n-1 subunits) + 40 ADP + 0.0030965 apoprotein + Produced biomass + 0.0030965 Cobinamide + 0.0030965 5,6-Dimethylbenzimidazole + 40 proton + 39.9969 hydrogenphosphate + 0.48461 Diphosphate  (cytosol)